2-deoxy-D-ribose 1-phosphate degradation in Poecilia latipinna

Class: Carbohydrate degradation. Proteins placed by automatic annotation (unreviewed entries).

Sub-pathway: D-glyceraldehyde 3-phosphate and acetaldehyde from 2-deoxy-alpha-D-ribose 1-phosphate
Step 2 of 2: deoxyribose-phosphate aldolase (EC 4.1.2.4). Genes: ENSPLAG00000010143.1 (A0A3B3U4S7)
  2-deoxy-D-ribose 5-phosphate = D-glyceraldehyde 3-phosphate + acetaldehyde [RHEA:12821]
